Heparin biosynthesis in Echinococcus granulosus

Class: Glycan metabolism. Proteins placed by automatic annotation (unreviewed entries).

Other members. Genes: EGR_10430 (W6U2D4), EGR_02731 (W6UMI8)
